Purine biosynthesis in Zymomonas mobilis sub mobilis NCIMB 11163

Genome GCF_000024245.1 (Alphaproteobacteria); 16 of 20 orthologous groups present.

- PurF, Glutamine phosphoribosylpyrophosphate amidotransferase (COG0034; EC 2.4.2.14): ZA10_RS08520 (WP_011241321.1, 508 aa)
- PurD, Phosphoribosylamine-glycine ligase (COG0151; EC 6.3.4.13): ZA10_RS04785 (WP_012817395.1, 417 aa)
- PurN, Folate-dependent phosphoribosylglycinamide formyltransferase (COG0299; EC 2.1.2.2): ZA10_RS02910 (WP_012817186.1, 208 aa)
- PurL1, Phosphoribosylformylglycinamidine (FGAM) synthase, synthetase domain (COG0046; EC 6.3.5.3): ZA10_RS02410 (WP_012817131.1, 734 aa)
- PurL2, Phosphoribosylformylglycinamidine (FGAM) synthase, glutamine amidotransferase domain (COG0047; EC 6.3.5.3): ZA10_RS08630 (WP_015740344.1, 221 aa)
- PurS, Phosphoribosylformylglycinamidine (FGAM) synthase, PurS subunit (COG1828; EC 6.3.5.3): ZA10_RS08635 (WP_011241301.1, 77 aa)
- PurM, Phosphoribosylaminoimidazole (AIR) synthetase (COG0150; EC 6.3.3.1): ZA10_RS02905 (WP_012817185.1, 366 aa)
- PurK, Phosphoribosylaminoimidazole carboxylase (NCAIR synthetase) (COG0026; EC 6.3.4.18): ZA10_RS09120 (WP_015740397.1, 362 aa)
- PurE, Phosphoribosylcarboxyaminoimidazole (NCAIR) mutase (COG0041; EC 5.4.99.18): ZA10_RS09125 (WP_011241202.1, 179 aa)
- PurC, Phosphoribosylaminoimidazole-succinocarboxamide (SAICAR) synthase (COG0152; EC 6.3.2.6): ZA10_RS01350 (WP_011240892.1, 259 aa)
- PurB, Adenylosuccinate lyase (COG0015; EC 4.3.2.2): ZA10_RS03125 (WP_012817209.1, 431 aa)
- PurH, Phosphoribosylaminoimidazolecarboxamide formyltransferase (AICAR transformylase) (COG0138; EC 2.1.2.3): ZA10_RS05910 (WP_012817529.1, 534 aa)
- PurA, Adenylosuccinate synthase (COG0104; EC 6.3.4.4): ZA10_RS07885 (WP_015740267.1, 429 aa)
- GuaB, IMP dehydrogenase/GMP reductase (COG0516; EC 1.1.1.205): ZA10_RS00155 (WP_011241122.1, 485 aa)
- GuaA1, GMP synthase, glutamine amidotransferase domain (COG0518; EC 6.3.5.2): ZA10_RS00370 (WP_012816882.1, 526 aa), ZA10_RS07135 (WP_015740187.1, 251 aa)
- GuaA2, GMP synthase, PP-ATPase domain/subunit (COG0519; EC 6.3.5.2): ZA10_RS00370 (WP_012816882.1, 526 aa)
Not found in this genome: PurT (COG0027), PurU (COG0788), PurP (COG1759), PurO (COG3363)
